(R,R)-butane-2,3-diol biosynthesis in Snodgrassella alvi

Class: Polyol metabolism. Proteins placed by automatic annotation (unreviewed entries).

Sub-pathway: (R,R)-butane-2,3-diol from pyruvate
Step 2 of 3: acetolactate decarboxylase (EC 4.1.1.5). Genes: BHC54_02205 (A0A2N9X8Z0)
  (2S)-2-acetolactate + H(+) = (R)-acetoin + CO2 [RHEA:21580]
